A KEGG organism pathway
Organism: Halorientalis sp. IM1011 (Prokaryotes > Archaea > Methanobacteriota > Halorientalis)
Genes are placed on KEGG's reference pathway by orthology. The organism may not use every step.

Genes
  BV210_13540: DNA primase [K02316; EC 2.7.7.101]
  BV210_04245: ribonuclease H [K03469; EC 3.1.26.4]
  BV210_11130: ribonuclease HII [K03470; EC 3.1.26.4]
  ligA (BV210_08100): DNA ligase (NAD(+)) LigA [K01972; EC 6.5.1.2]
  BV210_03260: DNA polymerase elongation subunit [K02319; EC 2.7.7.7]
  BV210_18995: DNA polymerase I [K02319; EC 2.7.7.7]
  BV210_08650: DNA polymerase II [K02323; EC 2.7.7.7]
  BV210_08735: DNA polymerase II, large subunit DP2 [K02322; EC 2.7.7.7]
  BV210_09560: XRE family transcriptional regulator [K10726; EC 5.6.2.3]
  BV210_01765: DNA primase [K02683; EC 2.7.7.102]
  BV210_09825: DNA primase [K18882]
  BV210_06990: replication factor A [K07466]
  BV210_09810: DNA polymerase sliding clamp [K04802]
  rfc (BV210_09675): replication factor C small subunit [K04801]
  BV210_09900: replication factor C small subunit 2 [K04801]
  BV210_13950: AAA family ATPase [K04800]
  BV210_01560: AAA family ATPase [K10742; EC 5.6.2.3, 3.1.-.-]
  BV210_16785: flap endonuclease-1 [K04799; EC 3.1.-.-]
  BV210_00495: DNA ligase [K10747; EC 6.5.1.1, 6.5.1.6, 6.5.1.7]

The pathway described above: DNA replication - Halorientalis sp. IM1011
KEGG pathway hali03030
Class: Genetic Information Processing > Replication and repair
